Organism: Gonapodya prolifera JEL478. Proteins placed by automatic annotation (unreviewed entries).

Other members. Genes: M427DRAFT_55149 (A0A139AJ91)

Pathway: L-phenylalanine biosynthesis (amino-acid biosynthesis) in Gonapodya prolifera JEL478.
